Protein lipoylation via endogenous pathway in Roseimaritima ulvae

Class: Protein modification. Proteins placed by automatic annotation (unreviewed entries).

Sub-pathway: protein N(6)-(lipoyl)lysine from octanoyl-[acyl-carrier-protein]
Step 2 of 2: lipoyl synthase (EC 2.8.1.8). Genes: lipA (UC8_57110, A0A5B9R079)
  [[Fe-S] cluster scaffold protein carrying a second [4Fe-4S](2+) cluster] + N(6)-octanoyl-L-lysyl-[protein] + 2 oxidized [2Fe-2S]-[ferredoxin] + 2 S-adenosyl-L-methionine + 4 H(+) = [[Fe-S] cluster scaffold protein] + N(6)-[(R)-dihydrolipoyl]-L-lysyl-[protein] + 4 Fe(3+) + 2 hydrogen sulfide + 2 5'-deoxyadenosine + 2 L-methionine + 2 reduced [2Fe-2S]-[ferredoxin] [RHEA:16585]
